One subsystem of Psolitum (Penicillium-GEMs), a genome-scale metabolic model of Penicillium solitum: 7 reactions and 9 genes.
The model file names no subsystems; reactions are grouped by the subsystem or pathway that their identifiers have in BiGG, VMH, KEGG or MetaCyc, so a group may be only a fragment of its pathway.

reaction | equation | compartment | EC | gene rule | PMID
nucleoside-diphosphate phosphohydrolase | UDP + H2O -> UMP + H+ + phosphate | CCO-CYTOSOL | - | PENSP10T00000005168 | -
GTP:uridine 5'-phosphotransferase | uridine + GTP <-> GDP + H+ + UMP | CCO-CYTOSOL | - | PENSP10T00000007520 | -
peroxyureidoacrylate/ureidoacrylate amidohydrolase | H2O + 3-ureidoacrylate <-> carbamate + aminoacrylate + H+ | CCO-CYTOSOL | - | PENSP10T00000000886 | -
no name RXN-14325 | ATP + ammonium + UTP -> phosphate + 2 H+ + CTP + ADP | CCO-CYTOSOL | - | PENSP10T00000004243 or PENSP10T00000005935 | -
no name RXN0-383 | H2O + CTP -> H+ + diphosphate + CMP | CCO-CYTOSOL | - | PENSP10T00000006498 or PENSP10T00000008895 | -
no name CYTIDINEKIN-ENZRXN | GTP + cytidine <-> CMP + GDP + H+ | CCO-CYTOSOL | - | PENSP10T00000007520 | -
no name THYMIDYLATE-5-PHOSPHATASE-RXN | dTMP + H2O -> phosphate + thymidine | CCO-CYTOSOL | - | PENSP10T00000000134 or PENSP10T00000011618 | -

Subsystem: Pyrimidine metabolism